Guanine degradation in Eremomyces bilateralis CBS 781.70

Class: Purine metabolism. Proteins placed by automatic annotation (unreviewed entries).

Sub-pathway: xanthine from guanine
Step 1 of 1: guanine deaminase (EC 3.5.4.3). Genes: P152DRAFT_391695 (A0A6G1G9F1)
  guanine + H2O + H(+) = xanthine + NH4(+) [RHEA:14665]
